One subsystem of EMBL GEMs Zymomonas mobilis subsp pomaceae ATCC 29192, a genome-scale metabolic model of Zymomonas mobilis subsp pomaceae ATCC 29192: 68 reactions and 35 genes.
The model file names no subsystems; reactions are grouped by the subsystem or pathway that their identifiers have in BiGG, VMH, KEGG or MetaCyc, so a group may be only a fragment of its pathway.

reaction | equation | compartment | EC | gene rule | PMID
Adenine deaminase | Adenine + H+ + H2O => Hypoxanthine + Ammonium | cytosol | 3.5.4.2 | WP_013934197.1 | -
Hypoxanthine phosphoribosyltransferase (Hypoxanthine) | Hypoxanthine + 5-Phospho-alpha-D-ribose 1-diphosphate => IMP + Diphosphate | cytosol | 2.4.2.8 | WP_013933875.1 | -
Purine-nucleoside phosphorylase (Deoxyinosine) | Deoxyinosine + Phosphate <=> 2-Deoxy-D-ribose 1-phosphate + Hypoxanthine | cytosol | 2.4.2.4 | - | -
Deoxyuridine phosphorylase | Deoxyuridine + Phosphate <=> 2-Deoxy-D-ribose 1-phosphate + Uracil | cytosol | 2.4.2.4 | - | -
Purine-nucleoside phosphorylase (Deoxyguanosine) | Deoxyguanosine + Phosphate <=> 2-Deoxy-D-ribose 1-phosphate + Guanine | cytosol | 2.4.2.4 | - | -
Guanine deaminase | Guanine + H+ + H2O => Ammonium + Xanthine | cytosol | 3.5.4.3 | WP_013933357.1 or WP_013933631.1 | -
Xanthine dehydrogenase | H2O + NAD+ + Xanthine => H+ + NADH + Urate | cytosol | 1.17.1.4 | WP_013934056.1 | -
Xanthine phosphoribosyltransferase | 5-Phospho-alpha-D-ribose 1-diphosphate + Xanthine => Diphosphate + Xanthosine 5'-phosphate | cytosol | 2.4.2.8 | WP_013933875.1 | -
Guanine phosphoribosyltransferase | Guanine + 5-Phospho-alpha-D-ribose 1-diphosphate => GMP + Diphosphate | cytosol | 2.4.2.8 | WP_013933875.1 | -
Guanylate kinase (GMP:ATP) | ATP + GMP <=> ADP + GDP | cytosol | 2.7.4.8 | WP_013934074.1 or WP_013934828.1 | -
Adenylate kinase | AMP + ATP <=> 2 ADP | cytosol | 2.7.4.3 | WP_013933979.1 | -
Adentylate kinase (GTP) | AMP + GTP <=> ADP + GDP | cytosol | 2.7.4.4 | WP_013933979.1 | -
Adenylate cyclase | ATP => CAMP + Diphosphate | cytosol | 4.6.1.1 | - | -
3',5'-cyclic-nucleotide phosphodiesterase | CAMP + H2O => AMP + H+ | cytosol | 3.1.4.53 | WP_013934102.1 | -
ATP amine hydrolysis (spontaneous) | ATP + H+ + H2O => ITP + Ammonium | cytosol | 3.5.4.18 | none (spontaneous) | -
Adentylate kinase (ITP) | AMP + ITP <=> ADP + IDP | cytosol | - | WP_013933979.1 | -
Nucleoside triphosphate pyrophosphorylase (itp) | H2O + ITP => H+ + IMP + Diphosphate | cytosol | 3.6.1.8 | WP_013934429.1 | -
Cytosine deaminase | Cytosine + H+ + H2O => Ammonium + Uracil | cytosol | 3.5.4.1 | WP_013934186.1 | -
Cytidylate kinase (CMP) | ATP + CMP <=> ADP + CDP | cytosol | 2.7.4.25 | WP_013933447.1 or WP_013934612.1 | -
Ribonucleoside-diphosphate reductase (CDP) | CDP + Reduced thioredoxin => DCDP + H2O + Oxidized thioredoxin | cytosol | 1.17.4.1 | WP_013933495.1 | -
Cytidylate kinase (dCMP) | ATP + DCMP <=> ADP + DCDP | cytosol | 2.7.4.25 | WP_013933447.1 or WP_013934612.1 | -
Deoxyadenosine deaminase | Deoxyadenosine + H+ + H2O => Deoxyinosine + Ammonium | cytosol | 3.5.4.4 | WP_013933607.1 or WP_013933876.1 | -
Deoxycytidine deaminase | Deoxycytidine + H+ + H2O => Deoxyuridine + Ammonium | cytosol | 3.5.4.5 | WP_013933703.1 | -
Deoxyuridine kinase (ATP:Deoxyuridine) | ATP + Deoxyuridine => ADP + DUMP + H+ | cytosol | 2.7.1.21 | WP_013933964.1 | -
Thymidylate synthase | DUMP + 5,10-Methylenetetrahydrofolate => 7,8-Dihydrofolate + DTMP | cytosol | 2.1.1.45 | WP_013934645.1 | -
DTMP kinase | ATP + DTMP <=> ADP + DTDP | cytosol | 2.7.4.9 | WP_013933502.1 or WP_013934318.1 | -
Nucleoside-diphosphate kinase (ATP:dTDP) | ATP + DTDP <=> ADP + DTTP | cytosol | 2.7.4.6 | - | -
Nucleoside triphosphate pyrophosphorylase (dttp) | DTTP + H2O => DTMP + H+ + Diphosphate | cytosol | 3.6.1.19 | WP_013933497.1 | -
Uridylate kinase (dUMP) | ATP + DUMP <=> ADP + DUDP | cytosol | 2.7.4.9 | WP_013933502.1 or WP_013934612.1 | -
Diguanylate cyclase | 2 GTP => 2 Diphosphate + Cyclic diguanosine monophosphate | cytosol | - | WP_013933429.1 or WP_013933476.1 or WP_013933534.1 or WP_013933652.1 or WP_013934102.1 or WP_013934972.1 | -
GTP amine hydrolysis (spontaneous) | GTP + H+ + H2O => Ammonium + XTP | cytosol | - | none (spontaneous) | -
Nucleoside triphosphate pyrophosphorylase (xtp) | H2O + XTP => H+ + Diphosphate + Xanthosine 5'-phosphate | cytosol | 3.6.1.66 | WP_013934429.1 | -
Linear diguanylate phosphodiesterase | H2O + 5-Phosphoguanylyl(3->5)guanosine => 2 GMP + H+ | cytosol | - | - | -
Nicotinate-nucleotide adenylyltransferase | ATP + H+ + Nicotinate D-ribonucleotide <=> Deamino-NAD+ + Diphosphate | cytosol | 2.7.7.18 | WP_013934731.1 | -
5'-nucleotidase (CMP) | CMP + H2O => Cytidine + Phosphate | cytosol | 3.1.3.91 | WP_013933594.1 or WP_013934076.1 | -
Cytidine deaminase | Cytidine + H+ + H2O => Ammonium + Uridine | cytosol | 3.5.4.5 | WP_013933703.1 | -
Uridine kinase  ATPUridine | ATP + Uridine => ADP + H+ + UMP | cytosol | 2.7.1.48 | - | -
UMP kinase | ATP + UMP <=> ADP + UDP | cytosol | 2.7.4.4 | WP_013933447.1 or WP_013934612.1 | -
5'-nucleotidase (AMP) | AMP + H2O => Adenosine + Phosphate | cytosol | 3.1.3.5 | WP_013933594.1 | -
Adenosine deaminase | Adenosine + H+ + H2O => Inosine + Ammonium | cytosol | 3.5.4.4 | WP_013933607.1 or WP_013933876.1 | -
Insosine kinase | ATP + Inosine => ADP + H+ + IMP | cytosol | 2.7.1.73 | - | -
Adenosine kinase | Adenosine + ATP => ADP + AMP + H+ | cytosol | 2.7.1.74 | WP_013933979.1 | -
Nucleoside triphosphate pyrophosphorylase (gtp) | GTP + H2O => GMP + H+ + Diphosphate | cytosol | 3.6.1.8 | WP_013933497.1 | -
Nucleoside triphosphate pyrophosphorylase (ctp) | CTP + H2O => CMP + H+ + Diphosphate | cytosol | 3.6.1.8 | WP_013933497.1 | -
Nucleoside triphosphate pyrophosphorylase (atp) | ATP + H2O => AMP + H+ + Diphosphate | cytosol | 3.6.1.8 | WP_013933497.1 | -
Pyruvate kinase(2) | H+ + Phosphoenolpyruvate + UDP => Pyruvate + UTP | cytosol | 2.7.1.40 | - | -
Nucleoside triphosphate pyrophosphorylase (utp) | H2O + UTP => H+ + Diphosphate + UMP | cytosol | 3.6.1.8 | WP_013933497.1 | -
Ribonucleoside triphosphate reductase  UTP | Reduced thioredoxin + UTP => DUTP + H2O + Oxidized thioredoxin | cytosol | 1.17.4.2 | WP_013933557.1 or WP_013934689.1 | -
DUTP diphosphatase | DUTP + H2O => DUMP + H+ + Diphosphate | cytosol | 3.6.1.23 | WP_013933414.1 or WP_013933497.1 | -
Ribonucleoside-diphosphate reductase (ADP) | ADP + Reduced thioredoxin => DADP + H2O + Oxidized thioredoxin | cytosol | 1.17.4.1 | WP_013933495.1 | -
Deoxyadenylate kinase | ATP + DAMP <=> ADP + DADP | cytosol | 2.7.4.3 | WP_013933979.1 | -
Ribonucleoside-diphosphate reductase (GDP) | GDP + Reduced thioredoxin => DGDP + H2O + Oxidized thioredoxin | cytosol | 1.17.4.1 | WP_013933495.1 | -
Deoxyguanylate kinase (dGMP:ATP) | ATP + DGMP <=> ADP + DGDP | cytosol | 2.7.4.8 | WP_013934074.1 or WP_013934828.1 | -
Nucleoside-diphosphate kinase (ATP:dGDP) | ATP + DGDP <=> ADP + DGTP | cytosol | 2.7.4.6 | - | -
Nucleoside triphosphate pyrophosphorylase (dgtp) | DGTP + H2O => DGMP + H+ + Diphosphate | cytosol | 3.6.1.19 | WP_013933497.1 | -
Nucleoside triphosphate tripolyhydrolase | DGTP + H2O => Deoxyguanosine + Inorganic triphosphate | cytosol | 3.1.5.1 | WP_013933725.1 | -
Ribonucleoside-diphosphate reductase (UDP) | Reduced thioredoxin + UDP => DUDP + H2O + Oxidized thioredoxin | cytosol | 1.17.4.1 | WP_013933495.1 | -
Ribonucleoside triphosphate reductase  ATP | ATP + Reduced thioredoxin => DATP + H2O + Oxidized thioredoxin | cytosol | 1.17.4.2 | WP_013933557.1 or WP_013934689.1 | -
DATP amine hydrolysis (spontaneous) | DATP + H+ + H2O => DITP + Ammonium | cytosol | - | none (spontaneous) | -
Nucleoside triphosphate pyrophosphorylase (ditp) | DITP + H2O => DIMP + H+ + Diphosphate | cytosol | 3.6.1.66 | WP_013934429.1 | -
5'-nucleotidase (dIMP) | DIMP + H2O => Deoxyinosine + Phosphate | cytosol | - | - | -
Nucleoside triphosphate pyrophosphorylase (datp) | DATP + H2O => DAMP + H+ + Diphosphate | cytosol | 3.6.1.19 | WP_013933497.1 | -
Ribonucleoside triphosphate reductase  GTP | GTP + Reduced thioredoxin => DGTP + H2O + Oxidized thioredoxin | cytosol | 1.17.4.2 | WP_013933557.1 or WP_013934689.1 | -
Ribonucleoside-triphosphate reductase (GTP) (flavodoxin) | GTP + Flavodoxin (reduced) - obsolete => DGTP + H2O + Flavodoxin (oxidized) - obsolete | cytosol | - | - | -
Ribonucleoside triphosphate reductase  CTP | CTP + Reduced thioredoxin => DCTP + H2O + Oxidized thioredoxin | cytosol | 1.17.4.2 | WP_013933557.1 or WP_013934689.1 | -
DCTP deaminase | DCTP + H+ + H2O => DUTP + Ammonium | cytosol | 3.5.4.13 | WP_013933704.1 | -
Nucleoside triphosphate pyrophosphorylase (dctp) | DCTP + H2O => DCMP + H+ + Diphosphate | cytosol | 3.6.1.65 | WP_013933497.1 | -
Thymidine kinase (ATP:thymidine) | ATP + Thymidine => ADP + DTMP + H+ | cytosol | 2.7.1.21 | WP_013933964.1 | -

Genes: WP_013933607.1, WP_013933876.1, WP_013934197.1, WP_013933979.1, WP_013934186.1, WP_013933703.1, WP_013933447.1, WP_013934612.1, WP_013933704.1, WP_013934074.1, WP_013934828.1, WP_013933429.1, WP_013933476.1, WP_013933534.1, WP_013933652.1, WP_013934102.1, WP_013934972.1, WP_013933502.1, WP_013934318.1, WP_013933964.1, WP_013933414.1, WP_013933497.1, WP_013933357.1, WP_013933631.1, WP_013933875.1, WP_013934731.1, WP_013933594.1, WP_013934076.1, WP_013934429.1, WP_013933725.1, WP_013933495.1, WP_013933557.1, WP_013934689.1, WP_013934645.1, WP_013934056.1

Subsystem: Nucleotide Salvage Pathway